A KEGG organism pathway
Organism: Columba livia (rock pigeon) (Eukaryotes > Animals > Birds > other Neoaves)
Genes are placed on KEGG's reference pathway by orthology. The organism may not use every step.

Reactions
  Thiamin monophosphate => Thiamine. Thiamin monophosphate + H2O <=> Thiamine + Orthophosphate (R02135, EC 3.1.3.1, 3.1.3.2). Catalysed by alkaline phosphatase: 102087425, 102087604, 102094747, ALPL (102096285); low molecular weight phosphotyrosine protein phosphatase: ACP1 (102094855).
  Thiamine => Thiamin diphosphate. ATP + Thiamine <=> AMP + Thiamin diphosphate (R00619, EC 2.7.6.2). Catalysed by thiamine pyrophosphokinase: TPK1 (102096619).
  Thiamin diphosphate => Thiamin monophosphate. Thiamin diphosphate + H2O <=> Thiamin monophosphate + Orthophosphate (R00615, EC 3.6.1.15). Catalysed by nucleoside-triphosphatase: NTPCR (102088824).
  Thiamin triphosphate => Thiamin diphosphate. Thiamin triphosphate + H2O <=> Thiamin diphosphate + Orthophosphate (R00618, EC 3.6.1.28). Catalysed by thiamine-triphosphatase: THTPA (102086719).
  Thiamin diphosphate => Thiamin triphosphate. Thiamin diphosphate + ADP <=> Thiamin triphosphate + AMP (R11319, EC 2.7.4.3). Catalysed by adenylate kinase: AK7 (102087041), AK2 (102087316), AK8 (102087850), AK1 (102087854), AK4 (102089976), AK5 (102098125).
  [Enzyme]-cysteine + L-Cysteine => [Enzyme]-S-sulfanylcysteine. [Enzyme]-cysteine + L-Cysteine <=> [Enzyme]-S-sulfanylcysteine + L-Alanine (R07460, EC 2.8.1.7). Catalysed by cysteine desulfurase: NFS1 (102087129).

This pathway is Thiamine metabolism - Columba livia (rock pigeon).
KEGG pathway clv00730
Class: Metabolism > Metabolism of cofactors and vitamins
